Vitamins and Cofactor Biosynthesis in Chryseobacterium vrystaatense LMG 22846
Subsystem of EMBL GEMs Chryseobacterium vrystaatense LMG 22846, a genome-scale metabolic model of Chryseobacterium vrystaatense LMG 22846. It holds 6 reactions and 4 genes.
The model file names no subsystems; reactions are grouped by the subsystem or pathway that their identifiers have in BiGG, VMH, KEGG or MetaCyc, so a group may be only a fragment of its pathway.

reaction | equation | compartment | EC | gene rule | PMID
Acyl Carrier Protein Synthase | CoA + H2O → 2 H+ + Pantetheine 4'-phosphate + Adenosine 3',5'-bisphosphate | cytosol | 3.6.1.- | WP_034741727.1 | -
Oxygen Independent coproporphyrinogen-III oxidase | 2 S-Adenosyl-L-methionine + Coproporphyrinogen III + 2 NADPH + 2 Ferredoxin (oxidized form 4:2) → 2 CO2 + 2 5'-Deoxyadenosine + 2 H+ + 2 L-Methionine + 2 NADP+ + Protoporphyrinogen IX + 2 Ferredoxin (reduced form 4:2) | cytosol | - | WP_084694519.1 | -
Hydroxymethylpyrimidine kinase (CTP) | 4-Amino-5-hydroxymethyl-2-methylpyrimidine + CTP → 4-Amino-2-methyl-5-phosphomethylpyrimidine + CDP + H+ | cytosol | - | WP_034741826.1 | -
Hydroxymethylpyrimidine kinase (UTP) | 4-Amino-5-hydroxymethyl-2-methylpyrimidine + UTP → 4-Amino-2-methyl-5-phosphomethylpyrimidine + H+ + UDP | cytosol | - | WP_034741826.1 | -
Hydroxymethylpyrimidine kinase (GTP) | 4-Amino-5-hydroxymethyl-2-methylpyrimidine + GTP → 4-Amino-2-methyl-5-phosphomethylpyrimidine + GDP + H+ | cytosol | - | WP_034741826.1 | -
Phosphopantothenate-cysteine ligase | D-4'-Phosphopantothenate + CTP + L-Cysteine → N-((R)-4-Phosphopantothenoyl)-L-cysteine + CDP + H+ + Phosphate | cytosol | 6.3.2.5 | WP_034740070.1 | -